Secondary metabolism > terpenoids > mevalonate pathway > phosphomevalonate kinase
Selaginella moellendorffii, MapMan bin assignment (PLAZA 5.0)

Identifier: 9.1.1.5
Parent bin: Secondary metabolism > terpenoids > mevalonate pathway

Genes assigned to this bin (1):
- SMO351G0538
